Heme biosynthesis in Arcanobacterium haemolyticum DSM 20595

Genome GCF_000092365.1 (Actinomycetota); 3 of 14 orthologous groups present.

- GlnS, Glutamyl-tRNA synthetase (COG0008; EC 6.1.1.17): ARCH_RS00900 (WP_013169439.1, 352 aa), ARCH_RS05585 (WP_013170308.1, 501 aa)
  tRNA(Glu) + L-glutamate + ATP = L-glutamyl-tRNA(Glu) + AMP + diphosphate
- HemN, Coproporphyrinogen III oxidase, SAM-dependent (COG0635; EC 1.3.98.3): ARCH_RS05020 (WP_013170202.1, 394 aa)
  coproporphyrinogen III + 2 S-adenosyl-L-methionine = protoporphyrinogen IX + 2 5'-deoxyadenosine + 2 L-methionine + 2 CO2
- HemH, Protoheme ferro-lyase (ferrochelatase) (COG0276; EC 4.99.1.1): ARCH_RS05745 (WP_013170339.1, 317 aa)
Not found in this genome: HemA (COG0373), HemL (COG0001), HemB (COG0113), HemC (COG0181), HemD (COG1587), HemE (COG0407), HemF (COG0408), FldA (COG0716), HemY (COG1232), HemJ (COG1981), CysG2 (COG1648)
